A KEGG organism pathway
Organism: Mycobacterium shottsii (Prokaryotes > Bacteria > Actinomycetota > Mycobacterium)
Genes are placed on KEGG's reference pathway by orthology. The organism may not use every step.

## Reaction sequence 1
1. L-Valine <=> 3-Methyl-2-oxobutanoic acid. L-Valine + 2-Oxoglutarate <=> 3-Methyl-2-oxobutanoic acid + L-Glutamate (R01214, EC 2.6.1.42). Catalysed by branched-chain amino acid aminotransferase: ilvE (MSHO_46690).
2. 3-Methyl-2-oxobutanoic acid => 2-Dehydropantoate. 5,10-Methylenetetrahydrofolate + 3-Methyl-2-oxobutanoic acid + H2O <=> Tetrahydrofolate + 2-Dehydropantoate (R01226, EC 2.1.2.11). Catalysed by 3-methyl-2-oxobutanoate hydroxymethyltransferase: panB (MSHO_47060).
3. 2-Dehydropantoate <=> (R)-Pantoate. (R)-Pantoate + NADP+ <=> 2-Dehydropantoate + NADPH + H+ (R02472, EC 1.1.1.169). Catalysed by 2-dehydropantoate 2-reductase: MSHO_26220, MSHO_33940.
4. New starting compound: L-Aspartate => beta-Alanine. L-Aspartate <=> beta-Alanine + CO2 (R00489, EC 4.1.1.11). Catalysed by aspartate 1-decarboxylase: panD (MSHO_06050), MSHO_24220.
5. (R)-Pantoate + beta-Alanine => Pantothenate. ATP + (R)-Pantoate + beta-Alanine <=> AMP + Diphosphate + Pantothenate (R02473, EC 6.3.2.1). Catalysed by pantoate--beta-alanine ligase: panC (MSHO_06060).

## Reaction sequence 2
1. Pantothenate => D-4'-Phosphopantothenate. ATP + Pantothenate <=> ADP + D-4'-Phosphopantothenate (R03018, EC 2.7.1.33). Catalysed by type I pantothenate kinase: coaA (MSHO_01490); type III pantothenate kinase: coaX (MSHO_06040).
2. D-4'-Phosphopantothenate => (R)-4'-Phosphopantothenoyl-L-cysteine. CTP + D-4'-Phosphopantothenate + L-Cysteine <=> CMP + Diphosphate + (R)-4'-Phosphopantothenoyl-L-cysteine (R04231, EC 6.3.2.5). Catalysed by phosphopantothenoylcysteine decarboxylase / phosphopantothenate---cysteine ligase: coaBC (MSHO_34440).
3. (R)-4'-Phosphopantothenoyl-L-cysteine => Pantetheine 4'-phosphate. (R)-4'-Phosphopantothenoyl-L-cysteine <=> Pantetheine 4'-phosphate + CO2 (R03269, EC 4.1.1.36). Catalysed by phosphopantothenoylcysteine decarboxylase / phosphopantothenate---cysteine ligase: coaBC.
4. Pantetheine 4'-phosphate <=> Dephospho-CoA. ATP + Pantetheine 4'-phosphate <=> Diphosphate + Dephospho-CoA (R03035, EC 2.7.7.3). Catalysed by pantetheine-phosphate adenylyltransferase: coaD (MSHO_54940).
5. Dephospho-CoA => CoA. ATP + Dephospho-CoA <=> ADP + CoA (R00130, EC 2.7.1.24). Catalysed by dephospho-CoA kinase: coaE (MSHO_36670).

## Further reactions
3-Aminopropanal => beta-Alanine. 3-Aminopropanal + NAD+ + H2O <=> beta-Alanine + NADH + H+ (R00904, EC 1.2.1.3). Catalysed by aldehyde dehydrogenase (NAD+): aldA_1 (MSHO_03780), MSHO_14110, aldA_2 (MSHO_15140), MSHO_17430, MSHO_18660, MSHO_38480, MSHO_42940.
Pantetheine 4'-phosphate <=> Dephospho-CoA. Dephospho-CoA + H2O <=> Pantetheine 4'-phosphate + AMP (R03036, EC 3.6.1.9). Catalysed by nucleoside triphosphate diphosphatase: mazG (MSHO_02530), MSHO_56620.
CoA + Apo-[acyl-carrier protein] => Acyl-carrier protein + Adenosine 3',5'-bisphosphate. CoA + Apo-[acyl-carrier protein] <=> Adenosine 3',5'-bisphosphate + Acyl-carrier protein (R01625, EC 2.7.8.7). Catalysed by holo-[acyl-carrier protein] synthase: acpS (MSHO_61540); enterobactin synthetase component D / holo-[acyl-carrier protein] synthase: MSHO_52790.
Acyl-carrier protein => Pantetheine 4'-phosphate + Apo-[acyl-carrier protein]. Acyl-carrier protein + H2O <=> Pantetheine 4'-phosphate + Apo-[acyl-carrier protein] (R01623, EC 3.1.4.14). Catalysed by [acyl-carrier-protein] phosphodiesterase: MSHO_52800.
Pyruvate => (S)-2-Acetolactate. (S)-2-Acetolactate + CO2 <=> 2 Pyruvate (R00226, EC 2.2.1.6). Catalysed by acetolactate synthase I/II/III large subunit: ilvX (MSHO_04640), ilvB1 (MSHO_55350); acetolactate synthase I/III small subunit: ilvH (MSHO_55340).
(S)-2-Acetolactate => (R)-2,3-Dihydroxy-3-methylbutanoate. (R)-2,3-Dihydroxy-3-methylbutanoate + NADP+ <=> (S)-2-Acetolactate + NADPH + H+ (R04439, EC 1.1.1.86). Catalysed by ketol-acid reductoisomerase: ilvC (MSHO_55330).
(R)-2,3-Dihydroxy-3-methylbutanoate => 3-Methyl-2-oxobutanoic acid. (R)-2,3-Dihydroxy-3-methylbutanoate <=> 3-Methyl-2-oxobutanoic acid + H2O (R04441, EC 4.2.1.9). Catalysed by dihydroxy-acid dehydratase: ilvD (MSHO_18160).
Pantetheine => Pantetheine 4'-phosphate. ATP + Pantetheine <=> ADP + Pantetheine 4'-phosphate (R02971, EC 2.7.1.33). Catalysed by type I pantothenate kinase: coaA; type III pantothenate kinase: coaX.
N-((R)-Pantothenoyl)-L-cysteine => (R)-4'-Phosphopantothenoyl-L-cysteine. ATP + N-((R)-Pantothenoyl)-L-cysteine <=> ADP + (R)-4'-Phosphopantothenoyl-L-cysteine (R04391, EC 2.7.1.33). Catalysed by type I pantothenate kinase: coaA; type III pantothenate kinase: coaX.

## Other genes on the map
/: holo-[acyl-carrier protein] synthase [EC:6.3.2.14 2.7.8.7]

## Compounds on the reference map, across all species
CoA; Pyruvate; L-Aspartate; Adenosine 3',5'-bisphosphate; L-Cysteine; beta-Alanine; Uracil; 3-Methyl-2-oxobutanoic acid; L-Valine; Acyl-carrier protein; 5,6-Dihydrouracil; (R)-Pantoate; Spermine; Pantetheine; Pantothenate; Dephospho-CoA; 2-Dehydropantoate; (R)-4-Dehydropantoate; (R)-3,3-Dimethylmalate; Pantetheine 4'-phosphate; 3-Ureidopropionate; D-4'-Phosphopantothenate; Apo-[acyl-carrier protein]; N-((R)-Pantothenoyl)-L-cysteine; (R)-2,3-Dihydroxy-3-methylbutanoate; (R)-4'-Phosphopantothenoyl-L-cysteine; 3-Aminopropanal; Pantothenol; (S)-2-Acetolactate; (R)-4-Phosphopantoate

The pathway described above: Pantothenate and CoA biosynthesis - Mycobacterium shottsii
KEGG pathway msho00770
Class: Metabolism > Metabolism of cofactors and vitamins

## Modules complete in this genome
Valine/isoleucine biosynthesis, pyruvate => valine / 2-oxobutanoate => isoleucine (M00019)
Pantothenate biosynthesis, valine/L-aspartate => pantothenate (M00119)
Coenzyme A biosynthesis, pantothenate => CoA (M00120)

## Related pathways
Glycolysis / Gluconeogenesis; Pyrimidine metabolism; Alanine, aspartate and glutamate metabolism; Cysteine and methionine metabolism; Arginine and proline metabolism; beta-Alanine metabolism; Propanoate metabolism
